Hydrogen sulfide biosynthesis in Sorghum bicolor

Class: Sulfur metabolism. Proteins placed by automatic annotation (unreviewed entries).

Sub-pathway: sulfite from sulfate
Step 2 of 3: adenylyl-sulfate kinase (EC 2.7.1.25). Genes: SORBI_3001G465900 (C5WTT3), SORBI_3002G348400 (C5XCB7), SORBI_3005G195600 (C5Y6W7)
  adenosine 5'-phosphosulfate + ATP = 3'-phosphoadenylyl sulfate + ADP + H(+) [RHEA:24152]
